A KEGG organism pathway
Organism: Streptomyces nodosus (Prokaryotes > Bacteria > Actinomycetota > Streptomyces)
Projected from a reference pathway through KEGG orthologs, so not all of it need apply to this organism.
Only part of this genome's gene assignments is listed here.

## Interactions and regulation (reference wiring, genes placed by orthology)
* Key: -> activation, -| inhibition, => induced expression, =| repressed expression, --- binding, -+- dissociation, ..> indirect effect, -/- lost interaction, ... state change.
* ptsP -> CP978_25245 [ptsH] (phosphorylation)
* CP978_25245 [ptsH] -> CP978_06555 [crr]; CP978_13410 [nagE] (phosphorylation)
* CP978_06555 [crr] is linked to D-Glucose 6-phosphate (relation type not given)
* CP978_13410 [nagE] is linked to N-Acetyl-D-glucosamine 6-phosphate (relation type not given)
* CP978_06555 [crr] is linked to Maltose 6'-phosphate/D-Glucose 6-phosphate (relation type not given)
* CP978_06555 [crr] is linked to Arbutin 6-phosphate/Salicin 6-phosphate/6-Phospho-beta-D-glucosyl-(1,4)-D-glucose (relation type not given)
* CP978_06555 [crr] is linked to N-Acetylmuramic acid 6-phosphate (relation type not given)
* CP978_06555 [crr] is linked to alpha,alpha'-Trehalose 6-phosphate (relation type not given)
* CP978_25245 [ptsH] -> CP978_14905 [fruA] (phosphorylation)
* D-Glucose is linked to CP978_06555 [crr] (relation type not given)
* pfkB is linked to beta-D-Fructose 1,6-bisphosphate (relation type not given)
* N-Acetyl-D-glucosamine is linked to CP978_13410 [nagE] (relation type not given)
* Maltose/D-Glucose is linked to CP978_06555 [crr] (relation type not given)
* Arbutin/Salicin/Cellobiose is linked to CP978_06555 [crr] (relation type not given)
* alpha,alpha-Trehalose is linked to CP978_06555 [crr] (relation type not given)
* N-Acetylmuramate is linked to CP978_06555 [crr] (relation type not given)

## Genes
* pfkB (CP978_14910): 1-phosphofructokinase [K00882; EC 2.7.1.56]
* CP978_14905: PTS lactose transporter subunit IIC [K02770; EC 2.7.1.202]
* CP978_06555: PTS glucose transporter subunit IIA [K02777; EC 2.7.1.-]
* CP978_25245: HPr family phosphocarrier protein [K02784]
* CP978_13410: PTS lactose transporter subunit IIC [K02804; EC 2.7.1.193]
* ptsP (CP978_06560): phosphoenolpyruvate--protein phosphotransferase [K08483; EC 2.7.3.9]

The pathway described above: Phosphotransferase system (PTS) - Streptomyces nodosus
KEGG pathway snq02060
Class: Environmental Information Processing > Membrane transport
